EMBL GEMs Avibacterium paragallinarum JF4211: Aromatic Compounds Degradation, B Ketoadipate pathway
Organism: Avibacterium paragallinarum JF4211
5 reactions and 1 gene.
The model file names no subsystems; reactions are grouped by the subsystem or pathway that their identifiers have in BiGG, VMH, KEGG or MetaCyc, so a group may be only a fragment of its pathway.

1. Dehydroshikimate dehydratase, EC 4.2.1.118
   3-Dehydroshikimate → H2O + 3,4-Dihydroxybenzoate  (cytosol)

2. Protocatechuate 3 4 dioxygenase, EC 1.13.11.3
   O2 + 3,4-Dihydroxybenzoate → 2 H+ + Cis,cis-Butadiene-1,2,4-tricarboxylate  (cytosol)

3. MUCCY kt, EC 5.5.1.2
   H+ + Cis,cis-Butadiene-1,2,4-tricarboxylate → 4-Carboxymuconolactone  (cytosol)

4. 4CMLCL kt, EC 4.1.1.44
   H+ + 4-Carboxymuconolactone → CO2 + 5-Oxo-4,5-dihydrofuran-2-acetate  (cytosol)

5. 3-oxoadipate enol-lactone hydrolase, EC 3.1.1.24
   H2O + 5-Oxo-4,5-dihydrofuran-2-acetate → H+ + 3-Oxoadipate  (cytosol)
   Genes: WP_017805781.1